Organism: Haloplanus vescus. Proteins placed by automatic annotation (unreviewed entries).

Member: glycine hydroxymethyltransferase (EC 2.1.2.1). Genes: glyA (SAMN04488065_1834, A0A1H3YEQ4), glyA (SAMN04488065_2233, A0A1H3Z9B9)
  (6R)-5,10-methylene-5,6,7,8-tetrahydrofolate + glycine + H2O = (6S)-5,6,7,8-tetrahydrofolate + L-serine [RHEA:15481]
Member: formate--tetrahydrofolate ligase (EC 6.3.4.3). Genes: fhs (SAMN04488065_2148, A0A1H3Z5J9)
  (6S)-5,6,7,8-tetrahydrofolate + formate + ATP = (6R)-10-formyltetrahydrofolate + ADP + phosphate [RHEA:20221]
Member: methenyltetrahydrofolate cyclohydrolase (EC 3.5.4.9); methylenetetrahydrofolate dehydrogenase (NADP(+)) (EC 1.5.1.5). Genes: folD (SAMN04488065_0206, A0A1H3VRI5), folD (SAMN04488065_1836, A0A1H3YG88)
  (6R)-5,10-methenyltetrahydrofolate + H2O = (6R)-10-formyltetrahydrofolate + H(+) [RHEA:23700]
  (6R)-5,10-methylene-5,6,7,8-tetrahydrofolate + NADP(+) = (6R)-5,10-methenyltetrahydrofolate + NADPH [RHEA:22812]
Other members. Genes: SAMN04488065_1613 (A0A1H3Y1S7)

Pathway: tetrahydrofolate interconversion (one-carbon metabolism) in Haloplanus vescus.
